# RNA biosynthesis > RNA polymerase II-dependent transcription > transcription co-activation > MEDIATOR complex > tail module > component MED3/MED27

Organism: Oryza sativa ssp. japonica
Source: MapMan bin assignment (PLAZA 5.0)

Genes assigned to this bin (1):
- LOC4326197 (mediator of RNA polymerase II transcription subunit 27)

Identifier: 15.3.4.4.3.2
Parent bin: RNA biosynthesis > RNA polymerase II-dependent transcription > transcription co-activation > MEDIATOR complex > tail module
